# Gpr107
Organism: Mus musculus (translated from human by orthology)
Identifier: Q8BUV8
Protein name: Protein GPR107

Regulation collected from pathway and interaction resources:
1. Ar (Androgen receptor) regulates transcription of Gpr107 [HTRIdb; PMID 20610535]
2. Foxp3 (Forkhead box protein P3) regulates transcription of Gpr107 [HTRIdb; PMID 20554955]
3. Stat1 regulates transcription of Gpr107 [ARACNe-GTEx, JASPAR, PAZAR, DoRothEA confidence B; PMID 17558387]